A KEGG organism pathway
Organism: Beijerinckiaceae bacterium RH AL1 (Prokaryotes > Bacteria > Alphaproteobacteria > unclassified Beijerinckiaceae)
Derived from the reference map by orthology, which does not show that the pathway is active here.

Reactions:
* Formaldehyde => Formate. Formaldehyde + NAD+ + H2O <=> Formate + NADH + H+ (R00604, EC 1.2.1.46). Catalysed by glutathione-independent formaldehyde dehydrogenase: tdh (RHAL1_00329).
* 2-Chloroethanol => Chloroacetaldehyde. 2-Chloroethanol + 2 Ferricytochrome c <=> Chloroacetaldehyde + 2 Ferrocytochrome c + 2 H+ (R05285, EC 1.1.2.8). Catalysed by alcohol dehydrogenase (cytochrome c): exaA (RHAL1_01345), RHAL1_03347.
* Chloroacetic acid => Glycolate. Chloroacetic acid + H2O <=> Glycolate + Hydrochloric acid (R05287, EC 3.8.1.2, 3.8.1.3). Catalysed by 2-haloacid dehalogenase: RHAL1_02743, RHAL1_03802, RHAL1_03163; haloacetate dehalogenase: RHAL1_02750.
* trans-3-Chloro-2-propene-1-ol => trans-3-Chloroallyl aldehyde. trans-3-Chloro-2-propene-1-ol + NAD+ <=> trans-3-Chloroallyl aldehyde + NADH + H+ (R05233, EC 1.1.1.1). Catalysed by S-(hydroxymethyl)glutathione dehydrogenase / alcohol dehydrogenase: frmA (RHAL1_03653).
* cis-3-Chloro-2-propene-1-ol => cis-3-Chloroallyl aldehyde. cis-3-Chloro-2-propene-1-ol + NAD+ <=> cis-3-Chloroallyl aldehyde + NADH + H+ (R05234, EC 1.1.1.1). Catalysed by S-(hydroxymethyl)glutathione dehydrogenase / alcohol dehydrogenase: frmA.

Compounds on the reference map, across all species:
CO2; Acetyl-CoA; Glyoxylate; Formate; Formaldehyde; Acetaldehyde; Glycolate; Oxalate; 3-Oxopropanoate; CO; Ethylene glycol; Acetylene; Dichloromethane; Ethylene; Ethylene oxide; trans-1,3-Dichloropropene; cis-1,3-Dichloropropene; trans-3-Chloro-2-propene-1-ol; cis-3-Chloro-2-propene-1-ol; trans-3-Chloroallyl aldehyde; trans-3-Chloroacrylic acid; cis-3-Chloroacrylic acid; 1,2-Dichloroethane; 2-Chloroethanol; Chloroacetaldehyde; Chloroacetic acid; Tetrachloroethene; Trichloroethene; trans-1,2-Dichloroethene; cis-1,2-Dichloroethene; Vinyl chloride; Trichloroethanol; TCE epoxide; Dichloroacetate; Trichloroacetate; Chloral; cis-3-Chloroallyl aldehyde; 1,1,1-Trichloroethane; 1,1-Dichloroethane; Chloroethane; Chloroethylene oxide; 2-Hydroxyethyl-CoM; 2-Chloro-2-hydroxyethyl-CoM

This pathway is Chloroalkane and chloroalkene degradation - Beijerinckiaceae bacterium RH AL1.
KEGG pathway bbar00625
Class: Metabolism > Xenobiotics biodegradation and metabolism

Related pathways:
* Pyruvate metabolism; Glyoxylate and dicarboxylate metabolism; Methane metabolism
